Pathway: Nitrogen metabolism - Atribacter laminatus
KEGG pathway alam00910
Organism: Atribacter laminatus (Prokaryotes > Bacteria > Atribacterota > Atribacter)
Derived from the reference map by orthology, which does not show that the pathway is active here.
Class: Metabolism > Energy metabolism

The biological process of the nitrogen cycle is a complex interplay among different microorganisms catalyzing different reactions, where nitrogen is found in various oxidation states ranging from +5 in nitrate to -3 in ammonia. The core nitrogen cycle involves four reduction pathways and two oxidation pathways. Nitrogen fixation is the process of reducing atmospheric molecular nitrogen to ammonia, a biologically useful reduced form incorporated into amino acids and other vital compounds. The ability of fixing atmospheric nitrogen by the nitrogenase enzyme complex is present in restricted prokaryotes (diazotrophs). The other reduction pathways are assimilatory nitrate reduction and dissimilatory nitrate reduction both for conversion to ammonia, and denitrification. Denitrification is a respiration in which nitrate or nitrite is reduced as a terminal electron acceptor under low oxygen or anoxic conditions, producing gaseous nitrogen compounds (N2, NO and N2O) to the atmosphere. The two oxidation pathways are nitrification and anaerobic ammonium oxidation (anammox). Nitrification is the oxidation of ammonia (NH3) with oxygen into nitrite followed by the oxidation of nitrite into nitrate. The first step is performed by ammonia-oxidizing microorganisms (e.g., Nitrosomonas and Nitrosococcus) and the second step by nitrite-oxidizing microorganisms (e.g., Nitrobacter). Anammox is a biochemical process of oxidizing ammonium (NH4+) into dinitrogen gas (N2) using nitrite as an electron acceptor. It occurs in the anammoxosome, a membrane bound compartment inside the cytoplasm, of anammox bacteria (e.g., Planctomycetes).

Reactions:
Ammonia => L-Glutamine. ATP + L-Glutamate + Ammonia <=> ADP + Orthophosphate + L-Glutamine (R00253, EC 6.3.1.2). Catalysed by glutamine synthetase: glnA_1 (RT761_00184), glnA_2 (RT761_01492).
L-Glutamate <=> Ammonia. L-Glutamate + NAD+ + H2O <=> 2-Oxoglutarate + Ammonia + NADH + H+ (R00243, EC 1.4.1.3). Catalysed by glutamate dehydrogenase (NAD(P)+): gdhA_1 (RT761_00981), gdhA_2 (RT761_01250), gdhA_3 (RT761_01894).
L-Glutamate <=> Ammonia. L-Glutamate + NADP+ + H2O <=> 2-Oxoglutarate + Ammonia + NADPH + H+ (R00248, EC 1.4.1.13, 1.4.1.3). Catalysed by glutamate dehydrogenase (NAD(P)+): gdhA_1, gdhA_2, gdhA_3; glutamate synthase (NADPH) small chain: gltD (RT761_00432).
L-Glutamine => L-Glutamate. 2 L-Glutamate + NADP+ <=> L-Glutamine + 2-Oxoglutarate + NADPH + H+ (R00114, EC 1.4.1.13). Catalysed by glutamate synthase (NADPH) small chain: gltD.
Hydroxylamine => Ammonia. Ammonia + NAD+ + H2O <=> Hydroxylamine + NADH + H+ (R00143, EC 1.7.99.1). Catalysed by hydroxylamine reductase: hcp (RT761_00832).
